Peptidoglycan recycling in Dickeya dadantii 3937

Class: Cell wall biogenesis. Proteins placed by automatic annotation (unreviewed entries).

Member: N-acetylglucosamine kinase (EC 2.7.1.59). Genes: nagK (Dda3937_03644, E0SGY7)
  N-acetyl-D-glucosamine + ATP = N-acetyl-D-glucosamine 6-phosphate + ADP + H(+) [RHEA:17417]
Member: anhydro-N-acetylmuramic acid kinase (EC 2.7.1.170). Genes: anmK (Dda3937_00062, E0SG22)
  1,6-anhydro-N-acetyl-beta-muramate + ATP + H2O = N-acetyl-D-muramate 6-phosphate + ADP + H(+) [RHEA:24952]
Member: N-acetylmuramic acid 6-phosphate etherase (EC 4.2.1.126). Genes: yfeU (Dda3937_03383, E0SBF9)
  N-acetyl-D-muramate 6-phosphate + H2O = N-acetyl-D-glucosamine 6-phosphate + (R)-lactate [RHEA:26410]
Member: UDP-N-acetylmuramate L-alanyl-gamma-D-glutamyl-meso-2,6-diaminoheptanedioate ligase (EC 6.3.2.45). Genes: mpl (Dda3937_00428, E0SH65)
  UDP-N-acetyl-alpha-D-muramate + L-alanyl-gamma-D-glutamyl-meso-2,6-diaminopimelate + ATP = UDP-N-acetyl-alpha-D-muramoyl-L-alanyl-gamma-D-glutamyl-meso-2,6-diaminopimelate + ADP + phosphate + H(+) [RHEA:29563]
Other members. Genes: nagZ (Dda3937_02258, E0SH01)
